# Malacoplasma penetrans HF-2

Carbohydrate-active enzymes of this genome, by CAZy family (locus or protein name [GenBank protein]).
Taxonomy ID: 272633
Lineage: cellular organisms; Bacteria; Bacillati; Mycoplasmatota; Mycoplasmoidales; Mycoplasmoidaceae; Malacoplasma; Malacoplasma penetrans
Glycoside Hydrolases (GH) in 4 proteins; GlycosylTransferases (GT) in 4 proteins; Carbohydrate Esterases (CE) in 1 proteins

GH1 (2): MYPE4550 [BAC44245.1]; MYPE4560 [BAC44246.1]
GH32 (1): MYPE9690 [BAC44755.1]
GH53 (1): MYPE6320 [BAC44423.1]
GT2 (4): MYPE270 (fragment) [BAC43817.1]; MYPE6340 [BAC44425.1]; MYPE8830 [BAC44674.1]; MYPE8930 [BAC44684.1]
CE9 (1): MYPE1750 [BAC43966.1]